Organism: Schrenkiella parvula
Source: MapMan bin assignment (PLAZA 5.0)

SAM-dependent carboxyl methyltransferase (1):
Sp1g17480

Jasmonoyl-amino synthetase (1):
Sp4g28400

Jasmonoyl-amino carboxylase (1):
Sp4g10450

Jasmonoyl-amino hydroxylase (3):
Sp2g26530, Sp3g00190, Sp5g13460

MapMan bin: Phytohormone action > jasmonic acid > conjugation and degradation
Identifier: 11.7.3
Parent bin: Phytohormone action > jasmonic acid
Child terms with annotated genes: Phytohormone action > jasmonic acid > conjugation and degradation > SAM-dependent carboxyl methyltransferase (1); Phytohormone action > jasmonic acid > conjugation and degradation > jasmonoyl-amino acid synthetase (JAR1) (1); Phytohormone action > jasmonic acid > conjugation and degradation > jasmonoyl-amino acid carboxylase (1); Phytohormone action > jasmonic acid > conjugation and degradation > jasmonoyl-amino acid hydroxylase (3)
